# Thiamine metabolism - Thalassospira sp. GO-4
KEGG pathway thgo00730
Organism: Thalassospira sp. GO-4 (Prokaryotes > Bacteria > Alphaproteobacteria > Thalassospira)
The steps and any description are KEGG's general ones. This genome's genes are matched to them by orthology.
Class: Metabolism > Metabolism of cofactors and vitamins

[Thiamine salvage pathway, HMP/HET => TMP (module M00899, complete in this genome)]
Step 1: 5-(2-Hydroxyethyl)-4-methylthiazole => 4-Methyl-5-(2-phosphooxyethyl)thiazole. ATP + 5-(2-Hydroxyethyl)-4-methylthiazole <=> ADP + 4-Methyl-5-(2-phosphooxyethyl)thiazole (R04448, EC 2.7.1.50). Catalysed by hydroxyethylthiazole kinase: thiM (M9H61_15055).
Step 2: New starting compound: 4-Amino-5-hydroxymethyl-2-methylpyrimidine => 4-Amino-2-methyl-5-(phosphooxymethyl)pyrimidine. ATP + 4-Amino-5-hydroxymethyl-2-methylpyrimidine <=> ADP + 4-Amino-2-methyl-5-(phosphooxymethyl)pyrimidine (R03471, EC 2.7.1.49). Catalysed by hydroxymethylpyrimidine/phosphomethylpyrimidine kinase: thiD (M9H61_01840).
Step 3: 4-Amino-2-methyl-5-(phosphooxymethyl)pyrimidine => 4-Amino-5-hydroxymethyl-2-methylpyrimidine diphosphate. ATP + 4-Amino-2-methyl-5-(phosphooxymethyl)pyrimidine <=> ADP + 4-Amino-5-hydroxymethyl-2-methylpyrimidine diphosphate (R04509, EC 2.7.4.7). Catalysed by hydroxymethylpyrimidine/phosphomethylpyrimidine kinase: thiD.
Step 4: 4-Amino-5-hydroxymethyl-2-methylpyrimidine diphosphate + 4-Methyl-5-(2-phosphooxyethyl)thiazole => Thiamin monophosphate. 4-Amino-5-hydroxymethyl-2-methylpyrimidine diphosphate + 4-Methyl-5-(2-phosphooxyethyl)thiazole <=> Diphosphate + Thiamin monophosphate (R03223, EC 2.5.1.3). Catalysed by thiamine-phosphate pyrophosphorylase: thiE (M9H61_01690), thiE (M9H61_15050).

[Thiamine biosynthesis, archaea, AIR (+ NAD+) => TMP/TPP (module M00896, partly present)]
Step 1: Glycine + NAD+ => ADP-5-ethyl-4-methylthiazole-2-carboxylate. Reaction R12026. No gene is listed for this step.
Step 2: ADP-5-ethyl-4-methylthiazole-2-carboxylate => 2-(2-Carboxy-4-methylthiazol-5-yl)ethyl phosphate. Reaction R10711. No gene is listed for this step.
Step 3: New starting compound: Aminoimidazole ribotide => 4-Amino-2-methyl-5-(phosphooxymethyl)pyrimidine. Reaction R03472. No gene is listed for this step.
Step 4: 4-Amino-2-methyl-5-(phosphooxymethyl)pyrimidine => 4-Amino-5-hydroxymethyl-2-methylpyrimidine diphosphate. Reaction R04509 (thiD), as in step 3 of module M00899.
Step 5: 4-Amino-5-hydroxymethyl-2-methylpyrimidine diphosphate + 2-(2-Carboxy-4-methylthiazol-5-yl)ethyl phosphate => Thiamin monophosphate. 4-Amino-5-hydroxymethyl-2-methylpyrimidine diphosphate + 2-(2-Carboxy-4-methylthiazol-5-yl)ethyl phosphate <=> Thiamin monophosphate + Diphosphate + CO2 (R10712, EC 2.5.1.3). Catalysed by thiamine-phosphate pyrophosphorylase: thiE.
Step 6: Thiamin monophosphate => Thiamin diphosphate. ATP + Thiamin monophosphate <=> ADP + Thiamin diphosphate (R00617, EC 2.7.4.16). Catalysed by thiamine-monophosphate kinase: thiL (M9H61_04390).

[Further reactions]
* 1-Deoxy-D-xylulose 5-phosphate + Iminoglycine + Thiocarboxy-[sulfur-carrier protein] => 2-[(2R,5Z)-2-Carboxy-4-methylthiazol-5(2H)-ylidene]ethyl phosphate. 1-Deoxy-D-xylulose 5-phosphate + Iminoglycine + Thiocarboxy-[sulfur-carrier protein] <=> 2-[(2R,5Z)-2-Carboxy-4-methylthiazol-5(2H)-ylidene]ethyl phosphate + Sulfur-carrier protein + 2 H2O (R10247, EC 2.8.1.10). Catalysed by thiazole synthase: M9H61_06400.
* Thiamin monophosphate => Thiamine. Thiamin monophosphate + H2O <=> Thiamine + Orthophosphate (R02135, EC 3.1.3.1). Catalysed by alkaline phosphatase: M9H61_19970.
* Thiamin diphosphate => Thiamin triphosphate. Thiamin diphosphate + ADP <=> Thiamin triphosphate + AMP (R11319, EC 2.7.4.3). Catalysed by adenylate kinase: M9H61_00890.
* Thiamine => 4-Amino-5-hydroxymethyl-2-methylpyrimidine + 5-(2-Hydroxyethyl)-4-methylthiazole. Thiamine + H2O <=> 4-Amino-5-hydroxymethyl-2-methylpyrimidine + 5-(2-Hydroxyethyl)-4-methylthiazole + H+ (R02133, EC 3.5.99.2). Catalysed by thiaminase (transcriptional activator TenA): M9H61_05435, tenA (M9H61_06220).
* 4-Amino-5-aminomethyl-2-methylpyrimidine => 4-Amino-5-hydroxymethyl-2-methylpyrimidine. 4-Amino-5-aminomethyl-2-methylpyrimidine + H2O <=> 4-Amino-5-hydroxymethyl-2-methylpyrimidine + Ammonia (R09993, EC 3.5.99.2). Catalysed by thiaminase (transcriptional activator TenA): M9H61_05435, tenA.
* D-Glyceraldehyde 3-phosphate + Pyruvate => 1-Deoxy-D-xylulose 5-phosphate. Pyruvate + D-Glyceraldehyde 3-phosphate <=> 1-Deoxy-D-xylulose 5-phosphate + CO2 (R05636, EC 2.2.1.7). Catalysed by 1-deoxy-D-xylulose-5-phosphate synthase: dxs (M9H61_01320).
* [Enzyme]-cysteine + L-Cysteine => [Enzyme]-S-sulfanylcysteine. [Enzyme]-cysteine + L-Cysteine <=> [Enzyme]-S-sulfanylcysteine + L-Alanine (R07460, EC 2.8.1.7). Catalysed by cysteine desulfurase: M9H61_06255, M9H61_06260.

[Modules complete in this genome]
* Thiamine salvage pathway, HMP/HET => TMP (M00899)
